Organism: Candidatus Pelagisphaera phototrophica, genome GCF_014529625.1 (Verrucomicrobiota); 9 of 12 orthologous groups of one pathway present.

- MetL1, Aspartate kinase (COG0527; EC 2.7.2.4): GA004_RS17095 (WP_283395092.1, 405 aa)
- Asd, Aspartate-semialdehyde dehydrogenase (COG0136; EC 1.2.1.11): GA004_RS16795 (WP_283395033.1, 333 aa)
- DapA, 4-hydroxy-tetrahydrodipicolinate synthase (COG0329; EC 4.3.3.7): GA004_RS05580 (WP_283396321.1, 310 aa), GA004_RS08045 (WP_283396810.1, 304 aa), GA004_RS13920 (WP_283394481.1, 303 aa)
- DapB, 4-hydroxy-tetrahydrodipicolinate reductase (COG0289; EC 1.17.1.8): GA004_RS08040 (WP_283396809.1, 241 aa)
- AbgB, N-acetyldiaminopimelate deacetylase (COG1473; EC 3.5.1.47): GA004_RS10180 (WP_286662642.1, 205 aa)
- DapF, Diaminopimelate epimerase (COG0253; EC 5.1.1.7): GA004_RS10820 (WP_283393877.1, 269 aa)
- LysA, Diaminopimelate decarboxylase (COG0019; EC 4.1.1.20): GA004_RS06870 (WP_283396578.1, 387 aa), GA004_RS13085 (WP_283394320.1, 422 aa)
- ARO8, 2-aminoadipate aminotransferase (COG1167; EC 2.6.1.39): GA004_RS12005 (WP_283394107.1, 422 aa)
- Saccharopine reductase, EC 1.5.1.10 (COG1748): GA004_RS06875 (WP_283396579.1, 401 aa)
Not found in this genome: DapD (COG2171), LysX (COG0189), Lys2b (COG3320)

Pathway or system: Lysine biosynthesis.
